Ribosome 50S subunit in Couchioplanes caeruleus TL65

Genome GCF_023499255.1 (Actinomycetota); 31 of 33 orthologous groups present.

- RplA, Ribosomal protein L1 (COG0081): COUCH_RS35340 (WP_249609479.1, 237 aa)
- RplB, Ribosomal protein L2 (COG0090): COUCH_RS35255 (WP_067495870.1, 279 aa)
- RplC, Ribosomal protein L3 (COG0087): COUCH_RS35270 (WP_249609470.1, 217 aa)
- RplD, Ribosomal protein L4 (COG0088): COUCH_RS35265 (WP_249609469.1, 221 aa)
- RplE, Ribosomal protein L5 (COG0094): COUCH_RS35210 (WP_249609465.1, 189 aa)
- RplF, Ribosomal protein L6P/L9E (COG0097): COUCH_RS35195 (WP_249609464.1, 180 aa)
- RplI, Ribosomal protein L9 (COG0359): COUCH_RS01200 (WP_249610271.1, 149 aa)
- RplJ, Ribosomal protein L10 (COG0244): COUCH_RS35325 (WP_249609476.1, 181 aa)
- RplK, Ribosomal protein L11 (COG0080): COUCH_RS29195 (WP_249608418.1, 132 aa)
- RplL, Ribosomal protein L7/L12 (COG0222): COUCH_RS35320 (WP_249609475.1, 128 aa)
- RplM, Ribosomal protein L13 (COG0102): COUCH_RS34990 (WP_199515800.1, 147 aa)
- RplN, Ribosomal protein L14 (COG0093): COUCH_RS35220 (WP_015619002.1, 122 aa)
- RplO, Ribosomal protein L15 (COG0200): COUCH_RS35175 (WP_249609463.1, 147 aa)
- RplP, Ribosomal protein L16/L10AE (COG0197): COUCH_RS35235 (WP_015618999.1, 141 aa)
- RplQ, Ribosomal protein L17 (COG0203): COUCH_RS35115 (WP_249609459.1, 196 aa)
- RplR, Ribosomal protein L18 (COG0256): COUCH_RS35190 (WP_275980034.1, 131 aa)
- RplS, Ribosomal protein L19 (COG0335): COUCH_RS08160 (WP_249611468.1, 119 aa)
- RplT, Ribosomal protein L20 (COG0292): COUCH_RS13570 (WP_184991627.1, 130 aa)
- RplU, Ribosomal protein L21 (COG0261): COUCH_RS31965 (WP_249608913.1, 104 aa)
- RplV, Ribosomal protein L22 (COG0091): COUCH_RS35245 (WP_249609468.1, 158 aa)
- RplW, Ribosomal protein L23 (COG0089): COUCH_RS35260 (WP_199515836.1, 100 aa)
- RplX, Ribosomal protein L24 (COG0198): COUCH_RS35215 (WP_199515897.1, 106 aa)
- RplY, Ribosomal protein L25 (general stress protein Ctc) (COG1825): COUCH_RS04270 (WP_249610791.1, 211 aa)
- RpmA, Ribosomal protein L27 (COG0211): COUCH_RS31960 (WP_249608912.1, 90 aa)
- RpmC, Ribosomal protein L29 (COG0255): COUCH_RS35230 (WP_015619000.1, 77 aa)
- RpmD, Ribosomal protein L30/L7E (COG1841): COUCH_RS35180 (WP_071803333.1, 60 aa)
- RpmE, Ribosomal protein L31 (COG0254): COUCH_RS07100 (WP_249611294.1, 74 aa), COUCH_RS24780 (WP_249607598.1, 83 aa)
- RpmF, Ribosomal protein L32 (COG0333): COUCH_RS07950 (WP_097318372.1, 57 aa)
- RpmH, Ribosomal protein L34 (COG0230): COUCH_RS01005 (WP_199513250.1, 45 aa)
- RpmI, Ribosomal protein L35 (COG0291): COUCH_RS13565 (WP_199513490.1, 64 aa)
- RpmJ, Ribosomal protein L36 (COG0257): COUCH_RS35140 (WP_015619018.1, 38 aa)
Not found in this genome: RpmB (COG0227), RpmG (COG0267)
